# Cell wall organisation > hemicellulose > arabinogalactan > biosynthesis > beta-1,3-arabinofuranosyltransferase (RAY)

Organism: Gossypium hirsutum
Source: MapMan bin assignment (PLAZA 5.0)

Genes assigned to this bin (2):
- Gohir.A03G135310
- Gohir.D02G158900

Identifier: 21.2.5.1.4
Parent bin: Cell wall organisation > hemicellulose > arabinogalactan > biosynthesis
